Biotin biosynthesis in candidate division Kazan bacterium GW2011 GWA1 50 15

Genome GCA_001029795.1 (Other_Bacteria); 1 of 8 orthologous groups present.

- UbiE, Ubiquinone/menaquinone biosynthesis C-methylase UbiE/MenG (COG2226): VE98_C0001G0538 (AKM84992.1, 197 aa)
Not found in this genome: CypX (COG2124), BioW (COG1424), BioF (COG0156), BioA (COG0161), BioD (COG0132), BioB (COG0502), BirA2 (COG0340)
